Regulon: AA109G00007 targets
Species: Aethionema arabicum
Database: PlantRegMap
Method: promoter motif matches that lie in conserved elements or pass the FunTFBS conservation filter

Targets with a functional binding site (FunTFBS) (2):
AA102G00335, AA53G01078

Targets with a motif in a conserved element (52):
AA10G00032, AA131G00012, AA15G00319, AA169G00008, AA17G00042, AA1G00133, AA20G00097, AA21G00042, AA21G00118, AA23G00075, AA26G00160, AA26G00301, AA26G00461, AA27G00088, AA27G00089, AA27G00090, AA27G00091, AA27G00092, AA27G00093, AA27G00094, AA27G00095, AA27G00096, AA27G00097, AA27G00098, AA27G00099,
AA29G00112, AA329G00001, AA32G00649, AA336G00011, AA33G00352, AA39G00266, AA3G00138, AA3G00194, AA40G00013, AA40G00555, AA44G00032, AA464G00002, AA47G00011, AA53G01334, AA60G00005, AA61G00149, AA61G00636, AA61G00645, AA6G00031, AA7G00134, AA87G00290, AA93G00015, AA93G00041, AA93G00042, AA93G00116,
AA93G00153, AA93G00183
